Organism: Eutrema salsugineum
Source: PlantRegMap
Method: promoter scan with the factor's binding motif, no further support

Genes with the motif in their promoter (1066):
Thhalv10026912m.g, Thhalv10010741m.g, Thhalv10013460m.g, Thhalv10028495m.g, Thhalv10000102m.g, Thhalv10029024m.g, Thhalv10017060m.g, Thhalv10011878m.g, Thhalv10017504m.g, Thhalv10024387m.g, Thhalv10023239m.g, Thhalv10007102m.g, Thhalv10011492m.g, Thhalv10016090m.g, Thhalv10004082m.g, Thhalv10016812m.g, Thhalv10018808m.g, Thhalv10025971m.g, Thhalv10005132m.g, Thhalv10023883m.g, Thhalv10007985m.g, Thhalv10007875m.g, Thhalv10020873m.g, Thhalv10009697m.g, Thhalv10027532m.g,
Thhalv10023081m.g, Thhalv10023674m.g, Thhalv10005480m.g, Thhalv10001793m.g, Thhalv10010050m.g, Thhalv10022641m.g, Thhalv10009504m.g, Thhalv10027056m.g, Thhalv10026900m.g, Thhalv10022242m.g, Thhalv10005584m.g, Thhalv10015607m.g, Thhalv10008716m.g, Thhalv10008182m.g, Thhalv10015472m.g, Thhalv10009860m.g, Thhalv10017599m.g, Thhalv10024997m.g, Thhalv10025674m.g, Thhalv10020279m.g, Thhalv10003573m.g, Thhalv10027274m.g, Thhalv10022452m.g, Thhalv10004208m.g, Thhalv10001419m.g,
Thhalv10000891m.g, Thhalv10008294m.g, Thhalv10021755m.g, Thhalv10007627m.g, Thhalv10002162m.g, Thhalv10027358m.g, Thhalv10009062m.g, Thhalv10018047m.g, Thhalv10007054m.g, Thhalv10000080m.g, Thhalv10017877m.g, Thhalv10008698m.g, Thhalv10000927m.g, Thhalv10000290m.g, Thhalv10016771m.g, Thhalv10014955m.g, Thhalv10027825m.g, Thhalv10026893m.g, Thhalv10002800m.g, Thhalv10021931m.g, Thhalv10006808m.g, Thhalv10020969m.g, Thhalv10007692m.g, Thhalv10016704m.g, Thhalv10003096m.g,
Thhalv10018971m.g, Thhalv10001478m.g, Thhalv10018071m.g, Thhalv10015245m.g, Thhalv10007110m.g, Thhalv10000665m.g, Thhalv10010729m.g, Thhalv10024193m.g, Thhalv10001939m.g, Thhalv10017403m.g, Thhalv10017569m.g, Thhalv10010274m.g, Thhalv10015685m.g, Thhalv10018442m.g, Thhalv10028553m.g, Thhalv10016630m.g, Thhalv10004206m.g, Thhalv10015474m.g, Thhalv10018534m.g, Thhalv10012591m.g, Thhalv10017150m.g, Thhalv10018490m.g, Thhalv10023040m.g, Thhalv10004304m.g, Thhalv10028077m.g,
Thhalv10020518m.g, Thhalv10014505m.g, Thhalv10000568m.g, Thhalv10017095m.g, Thhalv10018613m.g, Thhalv10003064m.g, Thhalv10025671m.g, Thhalv10015590m.g, Thhalv10010394m.g, Thhalv10001507m.g, Thhalv10013499m.g, Thhalv10021750m.g, Thhalv10029513m.g, Thhalv10010222m.g, Thhalv10012985m.g, Thhalv10018874m.g, Thhalv10012966m.g, Thhalv10025203m.g, Thhalv10000182m.g, Thhalv10019334m.g, Thhalv10029420m.g, Thhalv10013792m.g, Thhalv10016021m.g, Thhalv10002808m.g, Thhalv10008223m.g,
Thhalv10016913m.g, Thhalv10008719m.g, Thhalv10026771m.g, Thhalv10026440m.g, Thhalv10029290m.g, Thhalv10013869m.g, Thhalv10027885m.g, Thhalv10016395m.g, Thhalv10010668m.g, Thhalv10008706m.g, Thhalv10013405m.g, Thhalv10019725m.g, Thhalv10024704m.g, Thhalv10016904m.g, Thhalv10007803m.g, Thhalv10000970m.g, Thhalv10004382m.g, Thhalv10019480m.g, Thhalv10022750m.g, Thhalv10022879m.g, Thhalv10013447m.g, Thhalv10001593m.g, Thhalv10021019m.g, Thhalv10016072m.g, Thhalv10006885m.g,
Thhalv10022389m.g, Thhalv10020085m.g, Thhalv10020207m.g, Thhalv10002819m.g, Thhalv10002384m.g, Thhalv10027436m.g, Thhalv10017313m.g, Thhalv10007206m.g, Thhalv10018253m.g, Thhalv10003403m.g, Thhalv10024250m.g, Thhalv10022831m.g, Thhalv10014684m.g, Thhalv10020382m.g, Thhalv10022148m.g, Thhalv10022260m.g, Thhalv10024774m.g, Thhalv10014587m.g, Thhalv10012103m.g, Thhalv10009208m.g, Thhalv10008235m.g, Thhalv10022080m.g, Thhalv10008288m.g, Thhalv10006050m.g, Thhalv10023773m.g,
Thhalv10000486m.g, Thhalv10011142m.g, Thhalv10020763m.g, Thhalv10023174m.g, Thhalv10028829m.g, Thhalv10019148m.g, Thhalv10028222m.g, Thhalv10014801m.g, Thhalv10016924m.g, Thhalv10008485m.g, Thhalv10020988m.g, Thhalv10001686m.g, Thhalv10013528m.g, Thhalv10001037m.g, Thhalv10019575m.g, Thhalv10026053m.g, Thhalv10010053m.g, Thhalv10029203m.g, Thhalv10001844m.g, Thhalv10004967m.g, Thhalv10028898m.g, Thhalv10020997m.g, Thhalv10007356m.g, Thhalv10014099m.g, Thhalv10008542m.g,
Thhalv10004578m.g, Thhalv10025732m.g, Thhalv10027022m.g, Thhalv10016945m.g, Thhalv10005714m.g, Thhalv10006423m.g, Thhalv10000204m.g, Thhalv10027413m.g, Thhalv10007221m.g, Thhalv10022196m.g, Thhalv10029173m.g, Thhalv10020788m.g, Thhalv10014259m.g, Thhalv10014461m.g, Thhalv10010632m.g, Thhalv10000473m.g, Thhalv10026805m.g, Thhalv10029363m.g, Thhalv10025397m.g, Thhalv10023739m.g, Thhalv10015598m.g, Thhalv10009756m.g, Thhalv10007548m.g, Thhalv10016283m.g, Thhalv10026966m.g,
Thhalv10017830m.g, Thhalv10029340m.g, Thhalv10027148m.g, Thhalv10014416m.g, Thhalv10019505m.g, Thhalv10016749m.g, Thhalv10023928m.g, Thhalv10000136m.g, Thhalv10021072m.g, Thhalv10008066m.g, Thhalv10022905m.g, Thhalv10012708m.g, Thhalv10024384m.g, Thhalv10000996m.g, Thhalv10023143m.g, Thhalv10013077m.g, Thhalv10008646m.g, Thhalv10016461m.g, Thhalv10020345m.g, Thhalv10015509m.g, Thhalv10020910m.g, Thhalv10010198m.g, Thhalv10018225m.g, Thhalv10005515m.g, Thhalv10004350m.g,
Thhalv10011507m.g, Thhalv10007171m.g, Thhalv10004427m.g, Thhalv10028586m.g, Thhalv10002792m.g, Thhalv10006399m.g, Thhalv10009773m.g, Thhalv10016518m.g, Thhalv10007683m.g, Thhalv10014749m.g, Thhalv10012032m.g, Thhalv10002060m.g, Thhalv10006484m.g, Thhalv10028361m.g, Thhalv10007374m.g, Thhalv10010793m.g, Thhalv10018389m.g, Thhalv10027112m.g, Thhalv10004776m.g, Thhalv10028883m.g, Thhalv10019615m.g, Thhalv10000039m.g, Thhalv10005574m.g, Thhalv10017498m.g, Thhalv10006587m.g,
Thhalv10016263m.g, Thhalv10027177m.g, Thhalv10016146m.g, Thhalv10011579m.g, Thhalv10029152m.g, Thhalv10017771m.g, Thhalv10008308m.g, Thhalv10011972m.g, Thhalv10018915m.g, Thhalv10026600m.g, Thhalv10013327m.g, Thhalv10012277m.g, Thhalv10024224m.g, Thhalv10000614m.g, Thhalv10021437m.g, Thhalv10019811m.g, Thhalv10001754m.g, Thhalv10022941m.g, Thhalv10023687m.g, Thhalv10022257m.g, Thhalv10012979m.g, Thhalv10017708m.g, Thhalv10017131m.g, Thhalv10021843m.g, Thhalv10026877m.g,
Thhalv10027427m.g, Thhalv10017749m.g, Thhalv10003833m.g, Thhalv10000054m.g, Thhalv10018970m.g, Thhalv10026365m.g, Thhalv10023530m.g, Thhalv10022469m.g, Thhalv10005923m.g, Thhalv10022601m.g, Thhalv10008491m.g, Thhalv10002434m.g, Thhalv10001701m.g, Thhalv10003529m.g, Thhalv10014631m.g, Thhalv10011451m.g, Thhalv10007579m.g, Thhalv10010652m.g, Thhalv10022528m.g, Thhalv10007842m.g, Thhalv10023748m.g, Thhalv10016853m.g, Thhalv10008399m.g, Thhalv10003756m.g, Thhalv10027195m.g,
Thhalv10006707m.g, Thhalv10023637m.g, Thhalv10000533m.g, Thhalv10013570m.g, Thhalv10003788m.g, Thhalv10018263m.g, Thhalv10019250m.g, Thhalv10024841m.g, Thhalv10028352m.g, Thhalv10013774m.g, Thhalv10008535m.g, Thhalv10028770m.g, Thhalv10017494m.g, Thhalv10005643m.g, Thhalv10004404m.g, Thhalv10019640m.g, Thhalv10010061m.g, Thhalv10013286m.g, Thhalv10018998m.g, Thhalv10014956m.g, Thhalv10017548m.g, Thhalv10025391m.g, Thhalv10010956m.g, Thhalv10005841m.g, Thhalv10010865m.g,
Thhalv10012188m.g, Thhalv10012458m.g, Thhalv10015547m.g, Thhalv10009735m.g, Thhalv10005839m.g, Thhalv10011896m.g, Thhalv10027496m.g, Thhalv10029202m.g, Thhalv10024750m.g, Thhalv10015212m.g, Thhalv10017970m.g, Thhalv10025539m.g, Thhalv10005297m.g, Thhalv10011949m.g, Thhalv10022687m.g, Thhalv10013193m.g, Thhalv10005341m.g, Thhalv10019475m.g, Thhalv10002972m.g, Thhalv10024942m.g, Thhalv10005014m.g, Thhalv10011299m.g, Thhalv10019251m.g, Thhalv10024105m.g, Thhalv10017452m.g,
Thhalv10005720m.g, Thhalv10013771m.g, Thhalv10000704m.g, Thhalv10015510m.g, Thhalv10014876m.g, Thhalv10019996m.g, Thhalv10019128m.g, Thhalv10018451m.g, Thhalv10020174m.g, Thhalv10022673m.g, Thhalv10027940m.g, Thhalv10027738m.g, Thhalv10007420m.g, Thhalv10010605m.g, Thhalv10024570m.g, Thhalv10014059m.g, Thhalv10002041m.g, Thhalv10002052m.g, Thhalv10019153m.g, Thhalv10017174m.g, Thhalv10011509m.g, Thhalv10005618m.g, Thhalv10007821m.g, Thhalv10004660m.g, Thhalv10001805m.g,
Thhalv10011732m.g, Thhalv10000509m.g, Thhalv10002426m.g, Thhalv10014482m.g, Thhalv10005496m.g, Thhalv10000643m.g, Thhalv10027135m.g, Thhalv10023702m.g, Thhalv10027904m.g, Thhalv10011847m.g, Thhalv10009635m.g, Thhalv10023922m.g, Thhalv10007256m.g, Thhalv10015289m.g, Thhalv10023659m.g, Thhalv10005817m.g, Thhalv10024471m.g, Thhalv10017486m.g, Thhalv10014674m.g, Thhalv10001602m.g, Thhalv10008738m.g, Thhalv10013760m.g, Thhalv10011570m.g, Thhalv10023578m.g, Thhalv10017173m.g,
Thhalv10027703m.g, Thhalv10001862m.g, Thhalv10007424m.g, Thhalv10023378m.g, Thhalv10005116m.g, Thhalv10001001m.g, Thhalv10018870m.g, Thhalv10029520m.g, Thhalv10011202m.g, Thhalv10006551m.g, Thhalv10005363m.g, Thhalv10016501m.g, Thhalv10027176m.g, Thhalv10004220m.g, Thhalv10009630m.g, Thhalv10019900m.g, Thhalv10016753m.g, Thhalv10000330m.g, Thhalv10017952m.g, Thhalv10001996m.g, Thhalv10012104m.g, Thhalv10024013m.g, Thhalv10005244m.g, Thhalv10010166m.g, Thhalv10024828m.g,
Thhalv10003691m.g, Thhalv10012505m.g, Thhalv10010432m.g, Thhalv10007422m.g, Thhalv10012363m.g, Thhalv10019879m.g, Thhalv10010069m.g, Thhalv10015586m.g, Thhalv10000924m.g, Thhalv10021604m.g, Thhalv10011307m.g, Thhalv10014129m.g, Thhalv10007387m.g, Thhalv10022846m.g, Thhalv10011707m.g, Thhalv10003420m.g, Thhalv10001721m.g, Thhalv10018578m.g, Thhalv10015379m.g, Thhalv10013865m.g, Thhalv10019508m.g, Thhalv10008330m.g, Thhalv10017804m.g, Thhalv10018239m.g, Thhalv10009649m.g,
Thhalv10021699m.g, Thhalv10023857m.g, Thhalv10014646m.g, Thhalv10011212m.g, Thhalv10019364m.g, Thhalv10028937m.g, Thhalv10012852m.g, Thhalv10015831m.g, Thhalv10017955m.g, Thhalv10005459m.g, Thhalv10020304m.g, Thhalv10020101m.g, Thhalv10027602m.g, Thhalv10027597m.g, Thhalv10009565m.g, Thhalv10023821m.g, Thhalv10006792m.g, Thhalv10029523m.g, Thhalv10028986m.g, Thhalv10021194m.g, Thhalv10012350m.g, Thhalv10014828m.g, Thhalv10015101m.g, Thhalv10026734m.g, Thhalv10020730m.g,
Thhalv10013611m.g, Thhalv10007573m.g, Thhalv10013614m.g, Thhalv10005396m.g, Thhalv10021998m.g, Thhalv10010348m.g, Thhalv10015332m.g, Thhalv10004696m.g, Thhalv10004954m.g, Thhalv10019868m.g, Thhalv10026466m.g, Thhalv10021067m.g, Thhalv10000459m.g, Thhalv10010968m.g, Thhalv10003889m.g, Thhalv10014978m.g, Thhalv10005562m.g, Thhalv10022364m.g, Thhalv10028916m.g, Thhalv10019020m.g, Thhalv10014636m.g, Thhalv10001034m.g, Thhalv10023417m.g, Thhalv10004109m.g, Thhalv10023888m.g,
Thhalv10010188m.g, Thhalv10001971m.g, Thhalv10027097m.g, Thhalv10018629m.g, Thhalv10007165m.g, Thhalv10016123m.g, Thhalv10010300m.g, Thhalv10000036m.g, Thhalv10000703m.g, Thhalv10007959m.g, Thhalv10026772m.g, Thhalv10011600m.g, Thhalv10006989m.g, Thhalv10004968m.g, Thhalv10008732m.g, Thhalv10013743m.g, Thhalv10010055m.g, Thhalv10003614m.g, Thhalv10013903m.g, Thhalv10000689m.g, Thhalv10015606m.g, Thhalv10013163m.g, Thhalv10026485m.g, Thhalv10000443m.g, Thhalv10019559m.g,
Thhalv10009420m.g, Thhalv10012880m.g, Thhalv10007975m.g, Thhalv10025847m.g, Thhalv10005451m.g, Thhalv10026639m.g, Thhalv10015272m.g, Thhalv10014751m.g, Thhalv10021210m.g, Thhalv10018331m.g, Thhalv10018625m.g, Thhalv10007390m.g, Thhalv10004860m.g, Thhalv10021426m.g, Thhalv10027949m.g, Thhalv10020185m.g, Thhalv10021149m.g, Thhalv10021568m.g, Thhalv10009639m.g, Thhalv10011304m.g, Thhalv10004595m.g, Thhalv10001408m.g, Thhalv10016735m.g, Thhalv10026027m.g, Thhalv10002827m.g,
Thhalv10022268m.g, Thhalv10027058m.g, Thhalv10018354m.g, Thhalv10006072m.g, Thhalv10006417m.g, Thhalv10009426m.g, Thhalv10008140m.g, Thhalv10026794m.g, Thhalv10000998m.g, Thhalv10000596m.g, Thhalv10005639m.g, Thhalv10008749m.g, Thhalv10006874m.g, Thhalv10009119m.g, Thhalv10017832m.g, Thhalv10005960m.g, Thhalv10007603m.g, Thhalv10003206m.g, Thhalv10008402m.g, Thhalv10028908m.g, Thhalv10007001m.g, Thhalv10025026m.g, Thhalv10011957m.g, Thhalv10000965m.g, Thhalv10029375m.g,
Thhalv10019904m.g, Thhalv10023800m.g, Thhalv10008358m.g, Thhalv10029324m.g, Thhalv10020606m.g, Thhalv10004627m.g, Thhalv10022516m.g, Thhalv10001473m.g, Thhalv10004526m.g, Thhalv10026305m.g, Thhalv10011775m.g, Thhalv10020436m.g, Thhalv10023328m.g, Thhalv10002981m.g, Thhalv10008156m.g, Thhalv10003625m.g, Thhalv10023488m.g, Thhalv10024981m.g, Thhalv10020829m.g, Thhalv10027740m.g, Thhalv10007338m.g, Thhalv10023428m.g, Thhalv10011575m.g, Thhalv10025106m.g, Thhalv10018496m.g,
Thhalv10005384m.g, Thhalv10004315m.g, Thhalv10017916m.g, Thhalv10025418m.g, Thhalv10011239m.g, Thhalv10024759m.g, Thhalv10028002m.g, Thhalv10002377m.g, Thhalv10017743m.g, Thhalv10026428m.g, Thhalv10010123m.g, Thhalv10028042m.g, Thhalv10017275m.g, Thhalv10013810m.g, Thhalv10020971m.g, Thhalv10017891m.g, Thhalv10025756m.g, Thhalv10025099m.g, Thhalv10003759m.g, Thhalv10010439m.g, Thhalv10010127m.g, Thhalv10020005m.g, Thhalv10028332m.g, Thhalv10014281m.g, Thhalv10009097m.g,
Thhalv10024455m.g, Thhalv10021205m.g, Thhalv10018441m.g, Thhalv10027006m.g, Thhalv10018925m.g, Thhalv10013043m.g, Thhalv10016950m.g, Thhalv10020547m.g, Thhalv10014018m.g, Thhalv10011288m.g, Thhalv10027272m.g, Thhalv10012307m.g, Thhalv10006345m.g, Thhalv10021056m.g, Thhalv10000517m.g, Thhalv10025154m.g, Thhalv10006314m.g, Thhalv10001641m.g, Thhalv10005513m.g, Thhalv10007236m.g, Thhalv10026587m.g, Thhalv10024722m.g, Thhalv10003684m.g, Thhalv10004964m.g, Thhalv10009506m.g,
Thhalv10012811m.g, Thhalv10018918m.g, Thhalv10026258m.g, Thhalv10003656m.g, Thhalv10006909m.g, Thhalv10012523m.g, Thhalv10021117m.g, Thhalv10002909m.g, Thhalv10020510m.g, Thhalv10006751m.g, Thhalv10026720m.g, Thhalv10029500m.g, Thhalv10010039m.g, Thhalv10013721m.g, Thhalv10019964m.g, Thhalv10017016m.g, Thhalv10003238m.g, Thhalv10015422m.g, Thhalv10016526m.g, Thhalv10003621m.g, Thhalv10009031m.g, Thhalv10010032m.g, Thhalv10027784m.g, Thhalv10007124m.g, Thhalv10010431m.g,
Thhalv10014559m.g, Thhalv10018479m.g, Thhalv10005028m.g, Thhalv10009453m.g, Thhalv10004376m.g, Thhalv10000541m.g, Thhalv10008444m.g, Thhalv10005415m.g, Thhalv10012956m.g, Thhalv10029469m.g, Thhalv10007970m.g, Thhalv10007142m.g, Thhalv10003363m.g, Thhalv10003031m.g, Thhalv10019782m.g, Thhalv10024821m.g, Thhalv10019764m.g, Thhalv10003910m.g, Thhalv10014224m.g, Thhalv10002914m.g, Thhalv10021543m.g, Thhalv10017959m.g, Thhalv10011900m.g, Thhalv10018709m.g, Thhalv10020455m.g,
Thhalv10020096m.g, Thhalv10001324m.g, Thhalv10025884m.g, Thhalv10004711m.g, Thhalv10013328m.g, Thhalv10008752m.g, Thhalv10003311m.g, Thhalv10003982m.g, Thhalv10006296m.g, Thhalv10027863m.g, Thhalv10020972m.g, Thhalv10003542m.g, Thhalv10017105m.g, Thhalv10004803m.g, Thhalv10021979m.g, Thhalv10021664m.g, Thhalv10009684m.g, Thhalv10022776m.g, Thhalv10013776m.g, Thhalv10020353m.g, Thhalv10010357m.g, Thhalv10007370m.g, Thhalv10009231m.g, Thhalv10002119m.g, Thhalv10012747m.g,
Thhalv10016341m.g, Thhalv10017905m.g, Thhalv10015930m.g, Thhalv10007333m.g, Thhalv10025931m.g, Thhalv10018499m.g, Thhalv10022999m.g, Thhalv10013565m.g, Thhalv10025294m.g, Thhalv10003925m.g, Thhalv10015550m.g, Thhalv10019230m.g, Thhalv10009924m.g, Thhalv10017347m.g, Thhalv10016979m.g, Thhalv10009594m.g, Thhalv10029014m.g, Thhalv10016982m.g, Thhalv10016843m.g, Thhalv10018223m.g, Thhalv10014957m.g, Thhalv10021281m.g, Thhalv10006799m.g, Thhalv10008252m.g, Thhalv10007597m.g,
Thhalv10019165m.g, Thhalv10029077m.g, Thhalv10008456m.g, Thhalv10018444m.g, Thhalv10013717m.g, Thhalv10021634m.g, Thhalv10019293m.g, Thhalv10009445m.g, Thhalv10020178m.g, Thhalv10002537m.g, Thhalv10029133m.g, Thhalv10027538m.g, Thhalv10029423m.g, Thhalv10022729m.g, Thhalv10012027m.g, Thhalv10007486m.g, Thhalv10010173m.g, Thhalv10012776m.g, Thhalv10014453m.g, Thhalv10025385m.g, Thhalv10018438m.g, Thhalv10003002m.g, Thhalv10029132m.g, Thhalv10014521m.g, Thhalv10020603m.g,
Thhalv10000809m.g, Thhalv10006737m.g, Thhalv10026655m.g, Thhalv10019488m.g, Thhalv10016867m.g, Thhalv10012329m.g, Thhalv10000786m.g, Thhalv10027938m.g, Thhalv10008229m.g, Thhalv10025383m.g, Thhalv10016030m.g, Thhalv10007186m.g, Thhalv10010509m.g, Thhalv10024836m.g, Thhalv10025116m.g, Thhalv10012375m.g, Thhalv10006311m.g, Thhalv10023971m.g, Thhalv10025886m.g, Thhalv10012493m.g, Thhalv10015514m.g, Thhalv10007275m.g, Thhalv10020214m.g, Thhalv10011716m.g, Thhalv10006474m.g,
Thhalv10014409m.g, Thhalv10021725m.g, Thhalv10021696m.g, Thhalv10004936m.g, Thhalv10007428m.g, Thhalv10021450m.g, Thhalv10015184m.g, Thhalv10012425m.g, Thhalv10008762m.g, Thhalv10007223m.g, Thhalv10017626m.g, Thhalv10023766m.g, Thhalv10000084m.g, Thhalv10018735m.g, Thhalv10003648m.g, Thhalv10000336m.g, Thhalv10023898m.g, Thhalv10002228m.g, Thhalv10020426m.g, Thhalv10007559m.g, Thhalv10014935m.g, Thhalv10022303m.g, Thhalv10005903m.g, Thhalv10022637m.g, Thhalv10019076m.g,
Thhalv10013426m.g, Thhalv10028726m.g, Thhalv10028949m.g, Thhalv10002288m.g, Thhalv10023327m.g, Thhalv10028506m.g, Thhalv10012919m.g, Thhalv10012330m.g, Thhalv10010947m.g, Thhalv10022674m.g, Thhalv10003778m.g, Thhalv10021531m.g, Thhalv10000421m.g, Thhalv10011497m.g, Thhalv10012411m.g, Thhalv10011053m.g, Thhalv10018781m.g, Thhalv10011172m.g, Thhalv10028409m.g, Thhalv10027519m.g, Thhalv10027241m.g, Thhalv10011927m.g, Thhalv10015349m.g, Thhalv10017000m.g, Thhalv10018218m.g,
Thhalv10025199m.g, Thhalv10012635m.g, Thhalv10021391m.g, Thhalv10006205m.g, Thhalv10025271m.g, Thhalv10011063m.g, Thhalv10017317m.g, Thhalv10014742m.g, Thhalv10025870m.g, Thhalv10029417m.g, Thhalv10022023m.g, Thhalv10007569m.g, Thhalv10018293m.g, Thhalv10021491m.g, Thhalv10018563m.g, Thhalv10013448m.g, Thhalv10003007m.g, Thhalv10017630m.g, Thhalv10009502m.g, Thhalv10013828m.g, Thhalv10003166m.g, Thhalv10013042m.g, Thhalv10020350m.g, Thhalv10021292m.g, Thhalv10018186m.g,
Thhalv10018546m.g, Thhalv10012221m.g, Thhalv10011589m.g, Thhalv10016666m.g, Thhalv10024659m.g, Thhalv10001174m.g, Thhalv10017822m.g, Thhalv10013249m.g, Thhalv10019953m.g, Thhalv10026619m.g, Thhalv10002059m.g, Thhalv10003293m.g, Thhalv10029052m.g, Thhalv10012060m.g, Thhalv10006992m.g, Thhalv10001831m.g, Thhalv10012619m.g, Thhalv10006745m.g, Thhalv10020516m.g, Thhalv10019553m.g, Thhalv10012193m.g, Thhalv10024621m.g, Thhalv10024273m.g, Thhalv10010806m.g, Thhalv10029058m.g,
Thhalv10002204m.g, Thhalv10017851m.g, Thhalv10017055m.g, Thhalv10019296m.g, Thhalv10027223m.g, Thhalv10003270m.g, Thhalv10001030m.g, Thhalv10000715m.g, Thhalv10022099m.g, Thhalv10013047m.g, Thhalv10028466m.g, Thhalv10026857m.g, Thhalv10023680m.g, Thhalv10022273m.g, Thhalv10017319m.g, Thhalv10017981m.g, Thhalv10020684m.g, Thhalv10020866m.g, Thhalv10005165m.g, Thhalv10019440m.g, Thhalv10017528m.g, Thhalv10016595m.g, Thhalv10025761m.g, Thhalv10012974m.g, Thhalv10001451m.g,
Thhalv10007532m.g, Thhalv10017900m.g, Thhalv10005667m.g, Thhalv10022867m.g, Thhalv10013263m.g, Thhalv10017762m.g, Thhalv10011321m.g, Thhalv10024606m.g, Thhalv10019315m.g, Thhalv10019382m.g, Thhalv10025127m.g, Thhalv10023288m.g, Thhalv10025897m.g, Thhalv10014976m.g, Thhalv10022872m.g, Thhalv10023238m.g, Thhalv10017515m.g, Thhalv10000291m.g, Thhalv10010426m.g, Thhalv10023813m.g, Thhalv10001472m.g, Thhalv10024372m.g, Thhalv10023358m.g, Thhalv10001784m.g, Thhalv10027617m.g,
Thhalv10004960m.g, Thhalv10020148m.g, Thhalv10003410m.g, Thhalv10029411m.g, Thhalv10022892m.g, Thhalv10022697m.g, Thhalv10006526m.g, Thhalv10012624m.g, Thhalv10004094m.g, Thhalv10003661m.g, Thhalv10018657m.g, Thhalv10007008m.g, Thhalv10010562m.g, Thhalv10026160m.g, Thhalv10011218m.g, Thhalv10013434m.g, Thhalv10015537m.g, Thhalv10004163m.g, Thhalv10024391m.g, Thhalv10008346m.g, Thhalv10019550m.g, Thhalv10002078m.g, Thhalv10015453m.g, Thhalv10011750m.g, Thhalv10000088m.g,
Thhalv10006511m.g, Thhalv10002091m.g, Thhalv10020342m.g, Thhalv10016485m.g, Thhalv10022481m.g, Thhalv10007600m.g, Thhalv10027451m.g, Thhalv10000095m.g, Thhalv10007002m.g, Thhalv10020108m.g, Thhalv10004734m.g, Thhalv10014512m.g, Thhalv10011626m.g, Thhalv10025614m.g, Thhalv10011922m.g, Thhalv10002921m.g, Thhalv10003813m.g, Thhalv10000172m.g, Thhalv10000081m.g, Thhalv10018002m.g, Thhalv10018510m.g, Thhalv10022936m.g, Thhalv10015530m.g, Thhalv10016610m.g, Thhalv10026220m.g,
Thhalv10017924m.g, Thhalv10004440m.g, Thhalv10022510m.g, Thhalv10012068m.g, Thhalv10003483m.g, Thhalv10027155m.g, Thhalv10002489m.g, Thhalv10005744m.g, Thhalv10026065m.g, Thhalv10001766m.g, Thhalv10005626m.g, Thhalv10023180m.g, Thhalv10010658m.g, Thhalv10016337m.g, Thhalv10001516m.g, Thhalv10015679m.g, Thhalv10021004m.g, Thhalv10013044m.g, Thhalv10000455m.g, Thhalv10003060m.g, Thhalv10009769m.g, Thhalv10012185m.g, Thhalv10004761m.g, Thhalv10000243m.g, Thhalv10018068m.g,
Thhalv10024219m.g, Thhalv10021115m.g, Thhalv10007010m.g, Thhalv10019760m.g, Thhalv10004729m.g, Thhalv10022639m.g, Thhalv10016445m.g, Thhalv10013161m.g, Thhalv10029416m.g, Thhalv10024070m.g, Thhalv10000892m.g, Thhalv10005417m.g, Thhalv10005284m.g, Thhalv10021101m.g, Thhalv10025291m.g, Thhalv10012584m.g

Regulon: Thhalv10021405m.g targets
